RNA biosynthesis > transcriptional regulation > transcription factor (GeBP)
Ceratophyllum demersum, MapMan bin assignment (PLAZA 5.0)

Identifier: 15.5.28
Parent bin: RNA biosynthesis > transcriptional regulation

Genes assigned to this bin (11):
CDE02G3105 CDE02G3414 CDE02G4194 CDE05G0588 CDE05G1406 CDE05G1513 CDE08G0242 CDE09G0318 CDE11G0013 CDE11G1260 CDE12G0229
